Chromatin organisation > post-translational histone modification > histone acetylation > histone acetyltransferase (HAC/HPCAT)
Physcomitrium patens, MapMan bin assignment (PLAZA 5.0)

Identifier: 12.3.1.2
Parent bin: Chromatin organisation > post-translational histone modification > histone acetylation

Genes assigned to this bin (2):
- LOC112289617 (histone acetyltransferase HAC1)
- LOC112294042 (histone acetyltransferase HAC1)
